CDP-diacylglycerol biosynthesis in Nakamurella alba

Class: Phospholipid metabolism. Proteins placed by automatic annotation (unreviewed entries).

Sub-pathway: CDP-diacylglycerol from sn-glycerol 3-phosphate
Step 3 of 3: phosphatidate cytidylyltransferase (EC 2.7.7.41). Genes: GIS00_22470 (A0A7K1FRE0)
  a 1,2-diacyl-sn-glycero-3-phosphate + CTP + H(+) = a CDP-1,2-diacyl-sn-glycerol + diphosphate [RHEA:16229]
